A KEGG organism pathway
Organism: Acinetobacter tibetensis (Prokaryotes > Bacteria > other Gammaproteobacteria > Acinetobacter)
Projected from a reference pathway through KEGG orthologs, so not all of it need apply to this organism.

[Reactions]
L-Tyrosine => L-Tyrosyl-tRNA(Tyr). ATP + L-Tyrosine + tRNA(Tyr) <=> AMP + Diphosphate + L-Tyrosyl-tRNA(Tyr) (R02918, EC 6.1.1.1). Catalysed by tyrosyl-tRNA synthetase: tyrS (M5E07_00030).
L-Alanine => L-Alanyl-tRNA. ATP + L-Alanine + tRNA(Ala) <=> AMP + Diphosphate + L-Alanyl-tRNA (R03038, EC 6.1.1.7). Catalysed by alanyl-tRNA synthetase: alaS (M5E07_06140).
L-Arginine => L-Arginyl-tRNA(Arg). ATP + L-Arginine + tRNA(Arg) <=> AMP + Diphosphate + L-Arginyl-tRNA(Arg) (R03646, EC 6.1.1.19). Catalysed by arginyl-tRNA synthetase: argS (M5E07_15510).
L-Asparaginyl-tRNA(Asn) => L-Aspartyl-tRNA(Asn). L-Asparaginyl-tRNA(Asn) + L-Glutamate + Orthophosphate + ADP <=> L-Aspartyl-tRNA(Asn) + L-Glutamine + ATP + H2O (R04212, EC 6.3.5.6). Catalysed by aspartyl-tRNA(Asn)/glutamyl-tRNA(Gln) amidotransferase subunit A: gatA (M5E07_12980); aspartyl-tRNA(Asn)/glutamyl-tRNA(Gln) amidotransferase subunit B: gatB (M5E07_12985); aspartyl-tRNA(Asn)/glutamyl-tRNA(Gln) amidotransferase subunit C: gatC (M5E07_12975).
L-Cysteine => L-Cysteinyl-tRNA(Cys). ATP + L-Cysteine + tRNA(Cys) <=> AMP + Diphosphate + L-Cysteinyl-tRNA(Cys) (R03650, EC 6.1.1.16). Catalysed by cysteinyl-tRNA synthetase: cysS (M5E07_06470).
L-Glutamine => Glutaminyl-tRNA. ATP + L-Glutamine + tRNA(Gln) <=> AMP + Diphosphate + Glutaminyl-tRNA (R03652, EC 6.1.1.18). Catalysed by glutaminyl-tRNA synthetase: M5E07_07435.
Glutaminyl-tRNA => L-Glutamyl-tRNA(Gln). Glutaminyl-tRNA + L-Glutamate + Orthophosphate + ADP <=> L-Glutamyl-tRNA(Gln) + L-Glutamine + ATP + H2O (R03905, EC 6.3.5.7). Catalysed by aspartyl-tRNA(Asn)/glutamyl-tRNA(Gln) amidotransferase subunit A: gatA; aspartyl-tRNA(Asn)/glutamyl-tRNA(Gln) amidotransferase subunit B: gatB; aspartyl-tRNA(Asn)/glutamyl-tRNA(Gln) amidotransferase subunit C: gatC.
Glycine => Glycyl-tRNA(Gly). ATP + Glycine + tRNA(Gly) <=> AMP + Diphosphate + Glycyl-tRNA(Gly) (R03654, EC 6.1.1.14). Catalysed by glycyl-tRNA synthetase alpha chain: glyQ (M5E07_14270); glycyl-tRNA synthetase beta chain: glyS (M5E07_14275).
L-Histidine => L-Histidyl-tRNA(His). ATP + L-Histidine + tRNA(His) <=> AMP + Diphosphate + L-Histidyl-tRNA(His) (R03655, EC 6.1.1.21). Catalysed by histidyl-tRNA synthetase: hisS (M5E07_02395).
L-Isoleucine => L-Isoleucyl-tRNA(Ile). ATP + L-Isoleucine + tRNA(Ile) <=> AMP + Diphosphate + L-Isoleucyl-tRNA(Ile) (R03656, EC 6.1.1.5). Catalysed by isoleucyl-tRNA synthetase: ileS (M5E07_16020).
L-Leucine => L-Leucyl-tRNA. ATP + L-Leucine + tRNA(Leu) <=> AMP + Diphosphate + L-Leucyl-tRNA (R03657, EC 6.1.1.4). Catalysed by leucyl-tRNA synthetase: leuS (M5E07_02310).
L-Lysine => L-Lysyl-tRNA. ATP + L-Lysine + tRNA(Lys) <=> AMP + Diphosphate + L-Lysyl-tRNA (R03658, EC 6.1.1.6). Catalysed by lysyl-tRNA synthetase, class II: lysS (M5E07_04760).
L-Methionine => L-Methionyl-tRNA. ATP + L-Methionine + tRNA(Met) <=> AMP + Diphosphate + L-Methionyl-tRNA (R03659, EC 6.1.1.10). Catalysed by methionyl-tRNA synthetase: metG (M5E07_03825).
L-Methionyl-tRNA + 10-Formyltetrahydrofolate <=> Tetrahydrofolate + N-Formylmethionyl-tRNA (R03940, EC 2.1.2.9). Catalysed by methionyl-tRNA formyltransferase: fmt (M5E07_16060).
L-Phenylalanine => L-Phenylalanyl-tRNA(Phe). ATP + L-Phenylalanine + tRNA(Phe) <=> AMP + Diphosphate + L-Phenylalanyl-tRNA(Phe) (R03660, EC 6.1.1.20). Catalysed by phenylalanyl-tRNA synthetase alpha chain: pheS (M5E07_02885); phenylalanyl-tRNA synthetase beta chain: pheT (M5E07_02890).
L-Proline => L-Prolyl-tRNA(Pro). ATP + L-Proline + tRNA(Pro) <=> AMP + Diphosphate + L-Prolyl-tRNA(Pro) (R03661, EC 6.1.1.15). Catalysed by prolyl-tRNA synthetase: M5E07_03890.
L-Serine => L-Seryl-tRNA(Ser). ATP + L-Serine + tRNA(Ser) <=> AMP + Diphosphate + L-Seryl-tRNA(Ser) (R03662, EC 6.1.1.11). Catalysed by seryl-tRNA synthetase: serS (M5E07_12080).
L-Threonine => L-Threonyl-tRNA(Thr). ATP + L-Threonine + tRNA(Thr) <=> AMP + Diphosphate + L-Threonyl-tRNA(Thr) (R03663, EC 6.1.1.3). Catalysed by threonyl-tRNA synthetase: thrS (M5E07_02825).
L-Tryptophan => L-Tryptophanyl-tRNA(Trp). ATP + L-Tryptophan + tRNA(Trp) <=> AMP + Diphosphate + L-Tryptophanyl-tRNA(Trp) (R03664, EC 6.1.1.2). Catalysed by tryptophanyl-tRNA synthetase: trpS (M5E07_11750).
L-Valine => L-Valyl-tRNA(Val). ATP + L-Valine + tRNA(Val) <=> AMP + Diphosphate + L-Valyl-tRNA(Val) (R03665, EC 6.1.1.9). Catalysed by valyl-tRNA synthetase: M5E07_12165.
L-Aspartate => L-Aspartyl-tRNA(Asp). tRNA(Asp) + L-Aspartate + ATP <=> L-Aspartyl-tRNA(Asp) + Diphosphate + AMP (R05577, EC 6.1.1.12). Catalysed by aspartyl-tRNA synthetase: aspS (M5E07_13570).
L-Glutamate => L-Glutamyl-tRNA(Glu). tRNA(Glu) + L-Glutamate + ATP <=> L-Glutamyl-tRNA(Glu) + Diphosphate + AMP (R05578, EC 6.1.1.17). Catalysed by glutamyl-tRNA synthetase: gltX (M5E07_01150).
L-Serine => L-Seryl-tRNA(Sec). ATP + L-Serine + tRNA(Sec) <=> AMP + Diphosphate + L-Seryl-tRNA(Sec) (R08218, EC 6.1.1.11). Catalysed by seryl-tRNA synthetase: serS.

[Other genes on the map]
M5E07_00075: tRNA-Ala [K14218]
M5E07_01145: tRNA-Ala [K14218]
M5E07_02120: tRNA-Ala [K14218]
M5E07_03005: tRNA-Ala [K14218]
M5E07_07695: tRNA-Ala [K14218]
M5E07_13335: tRNA-Ala [K14218]
M5E07_15310: tRNA-Ala [K14218]
M5E07_16120: tRNA-Ala [K14218]
M5E07_01950: tRNA-Arg [K14219]
M5E07_01955: tRNA-Arg [K14219]
M5E07_01965: tRNA-Arg [K14219]
M5E07_10935: tRNA-Arg [K14219]
M5E07_12290: tRNA-Arg [K14219]
M5E07_13375: tRNA-Arg [K14219]
M5E07_04985: tRNA-Asn [K14220]
M5E07_04995: tRNA-Asn [K14220]
M5E07_05000: tRNA-Asn [K14220]
M5E07_05320: tRNA-Asn [K14220]
M5E07_03970: tRNA-Asp [K14221]
M5E07_03975: tRNA-Asp [K14221]
M5E07_03985: tRNA-Asp [K14221]
M5E07_03995: tRNA-Asp [K14221]
M5E07_04140: tRNA-Cys [K14222]
M5E07_11940: tRNA-Gln [K14223]
M5E07_11945: tRNA-Gln [K14223]
M5E07_11950: tRNA-Gln [K14223]
M5E07_11955: tRNA-Gln [K14223]
M5E07_01140: tRNA-Glu [K14224]
M5E07_04495: tRNA-Glu [K14224]
M5E07_04500: tRNA-Glu [K14224]
M5E07_04515: tRNA-Glu [K14224]
M5E07_04525: tRNA-Glu [K14224]
M5E07_06465: tRNA-Gly [K14225]
M5E07_14890: tRNA-Gly [K14225]
M5E07_15605: tRNA-Gly [K14225]
M5E07_15610: tRNA-Gly [K14225]
M5E07_13370: tRNA-His [K14226]
M5E07_00070: tRNA-Ile [K14227]
M5E07_02115: tRNA-Ile [K14227]
M5E07_03000: tRNA-Ile [K14227]
M5E07_07690: tRNA-Ile [K14227]
M5E07_13340: tRNA-Ile [K14227]
M5E07_15315: tRNA-Ile [K14227]
M5E07_16125: tRNA-Ile [K14227]
M5E07_02460: tRNA-Leu [K14228]
M5E07_04120: tRNA-Leu [K14228]
M5E07_04135: tRNA-Leu [K14228]
M5E07_09875: tRNA-Leu [K14228]
M5E07_09885: tRNA-Leu [K14228]
M5E07_14600: tRNA-Leu [K14228]
M5E07_14235: tRNA-Lys [K14229]
M5E07_14240: tRNA-Lys [K14229]
M5E07_14245: tRNA-Lys [K14229]
M5E07_00525: tRNA-Met [K14230]
M5E07_08595: tRNA-Met [K14230]
M5E07_09455: tRNA-Met [K14230]
M5E07_10310: tRNA-Ile [K14230]
M5E07_11865: tRNA-Met [K14230]
M5E07_11870: tRNA-Met [K14230]
M5E07_14585: tRNA-Met [K14230]
M5E07_14590: tRNA-Met [K14230]
M5E07_14595: tRNA-Met [K14230]
M5E07_01035: tRNA-Phe [K14231]
M5E07_01040: tRNA-Phe [K14231]
M5E07_13365: tRNA-Pro [K14232]
M5E07_13380: tRNA-Pro [K14232]
M5E07_00925: tRNA-Ser [K14233]
M5E07_01945: tRNA-Ser [K14233]
M5E07_04250: tRNA-Ser [K14233]
M5E07_04570: tRNA-Ser [K14233]
M5E07_00860: tRNA-Thr [K14234]
M5E07_14885: tRNA-Thr [K14234]
M5E07_14900: tRNA-Thr [K14234]
M5E07_09880: tRNA-Trp [K14235]
M5E07_14875: tRNA-Trp [K14235]
M5E07_14895: tRNA-Tyr [K14236]
M5E07_03965: tRNA-Val [K14237]
M5E07_03980: tRNA-Val [K14237]
M5E07_03990: tRNA-Val [K14237]
M5E07_04000: tRNA-Val [K14237]
M5E07_05780: tRNA-Val [K14237]

Name of this pathway: Aminoacyl-tRNA biosynthesis - Acinetobacter tibetensis
KEGG pathway atz00970
Class: Genetic Information Processing > Translation
